L-homoserine biosynthesis

Organism: Lactuca sativa
Source: LettuceCyc enzyme list, placed on PMN pathways by enzyme name (computationally predicted pathway/genome database)

Identifier: HOMOSERSYN-PWY
Pathway class: Other Amino Acid Biosynthesis
Part of: superpathway of L-threonine biosynthesis; superpathway of L-isoleucine biosynthesis I; superpathway of L-lysine, L-threonine and L-methionine biosynthesis II
Linked pathways: L-homoserine -> L-methionine biosynthesis I -> L-threonine biosynthesis; L-homoserine -> L-threonine biosynthesis -> L-methionine biosynthesis I; L-aspartate -> L-aspartate biosynthesis
Evidence in the reference record: experimental

Summary (from the reference record of this pathway):
General Background: The amino-acid L-aspartate is central to the synthesis of several other amino-acids (see superpathway of lysine, threonine and methionine biosynthesis II), amongst those are L-threonine and L-methionine. Both of these compounds are synthesized from L-homoserine via O-phospho-L-homoserine. The pathway presented here shows the conversion of L-aspartate into O-phospho-L-homoserine. Although this pathway is composed of three catalytic steps, in bacteria and plant, the first (EC 2.7.2.4) and third (EC 1.1.1.3) of these steps are catalyzed by a multifunctional enzyme [PMID 16216875].

Steps:
1. L-aspartate + ATP => L-aspartyl-4-phosphate + ADP (EC 2.7.2.4; ASPARTATEKIN-RXN)
   enzyme: aspartate kinase, encoded by LSAT_1_V5_GN_0_22641, LSAT_1_V5_GN_4_107960, LSAT_1_V5_GN_4_118220, LSAT_1_V5_GN_2_94981
2. L-aspartyl-4-phosphate + NADPH + H+ <=> L-aspartate 4-semialdehyde + phosphate + NADP+ (EC 1.2.1.11; ASPARTATE-SEMIALDEHYDE-DEHYDROGENASE-RXN)
   enzyme: aspartate-semialdehyde dehydrogenase, encoded by LSAT_1_V5_GN_8_35340
3. L-aspartate 4-semialdehyde + NAD(P)H + H+ => L-homoserine + NAD(P)+ (EC 1.1.1.3; HOMOSERDEHYDROG-RXN)
   enzyme: homoserine dehydrogenase, encoded by LSAT_1_V5_GN_4_106380, LSAT_1_V5_GN_4_118240, LSAT_1_V5_GN_6_79520, LSAT_1_V5_GN_6_29841, LSAT_1_V5_GN_1_5600, LSAT_1_V5_GN_1_5060, LSAT_1_V5_GN_4_107960, LSAT_1_V5_GN_4_118220, LSAT_1_V5_GN_4_118581

Genes (12): LSAT_1_V5_GN_0_22641, LSAT_1_V5_GN_4_107960, LSAT_1_V5_GN_4_118220, LSAT_1_V5_GN_2_94981, LSAT_1_V5_GN_8_35340, LSAT_1_V5_GN_4_106380, LSAT_1_V5_GN_4_118240, LSAT_1_V5_GN_6_79520, LSAT_1_V5_GN_6_29841, LSAT_1_V5_GN_1_5600, LSAT_1_V5_GN_1_5060, LSAT_1_V5_GN_4_118581
